A KEGG organism pathway
Organism: Flavobacterium okayamense (Prokaryotes > Bacteria > Bacteroidota > Flavobacterium)
Genes are placed on KEGG's reference pathway by orthology. The organism may not use every step.
Only part of this genome's gene assignments is listed here.

Reactions
- 3-[(3aS,4S,5R,7aS)-5-Hydroxy-7a-methyl-1-oxooctahydro-1H-inden-4-yl]-3-oxopropanoyl-CoA => Acetyl-CoA + (3aS,4S,5R,7aS)-5-Hydroxy-7a-methyl-1-oxooctahydro-1H-indene-4-carboxyl-CoA. 3-[(3aS,4S,5R,7aS)-5-Hydroxy-7a-methyl-1-oxooctahydro-1H-inden-4-yl]-3-oxopropanoyl-CoA + CoA <=> (3aS,4S,5R,7aS)-5-Hydroxy-7a-methyl-1-oxooctahydro-1H-indene-4-carboxyl-CoA + Acetyl-CoA (R13479, EC 2.3.1.16). Catalysed by acetyl-CoA acyltransferase: KK2020170_21660.
- 9-Carboxy-6-methyl-3,7-dioxononanoyl-CoA => Acetyl-CoA + 7-Carboxy-4-methyl-5-oxoheptanoyl-CoA. 9-Carboxy-6-methyl-3,7-dioxononanoyl-CoA + CoA <=> 7-Carboxy-4-methyl-5-oxoheptanoyl-CoA + Acetyl-CoA (R13483, EC 2.3.1.16). Catalysed by acetyl-CoA acyltransferase: KK2020170_21660.
- 3,24-Dioxocholest-4-en-26-oyl-CoA => Propanoyl-CoA + 3-Oxochol-4-en-24-oyl-CoA. 3,24-Dioxocholest-4-en-26-oyl-CoA + CoA <=> 3-Oxochol-4-en-24-oyl-CoA + Propanoyl-CoA (R13467, EC 2.3.1.16). Catalysed by acetyl-CoA acyltransferase: KK2020170_21660.
- 3,22-Dioxochol-4-en-24-oyl-CoA => Acetyl-CoA + 3-Oxopregnene-20-carboxyl-CoA. 3,22-Dioxochol-4-en-24-oyl-CoA + CoA <=> 3-Oxopregnene-20-carboxyl-CoA + Acetyl-CoA (R13471, EC 2.3.1.16). Catalysed by acetyl-CoA acyltransferase: KK2020170_21660.

Name of this pathway: Steroid degradation - Flavobacterium okayamense
KEGG pathway fok00984
Class: Metabolism > Xenobiotics biodegradation and metabolism
